Organism: Arabidopsis halleri
Source: AhalleriCyc enzyme list, placed on PMN pathways by enzyme name (computationally predicted pathway/genome database)

Reactions in order:
1. a very-long-chain fatty acyl-CoA + NADPH + H+ => a very-long-chain fatty aldehyde + coenzyme A + NADP+ (EC 1.2.1)
   no enzyme is linked to this step in the database
2. a very-long-chain fatty aldehyde => an alkane + carbon monoxide (EC 4.1.99.5)
   enzyme: fatty aldehyde decarbonylase, encoded by Ah4G24900, Ah1G47480, Ah1G47510, Ah8G00110, Ah8G00120, Ah8G00130, Ah22U00010, Ah8G24040
3. an alkane => a secondary alcohol
   enzyme: midchain alkane hydroxylase, encoded by Ah2G13980, Ah2G14000, Ah4G01330, Ah4G03140, Ah7G07440, Ah2U01580, Ah2U01590, Ah2U01600, Ah1G44870, Ah8G16830, Ah2G09170
4. a secondary alcohol + an oxidized electron carrier => a ketone + a reduced two electron carrier (EC 1.1.99)
   no enzyme is linked to this step in the database
5. a very-long-chain fatty acyl-CoA + 2 NADPH + 2 H+ => a very-long-chain fatty alcohol + 2 NADP+ + coenzyme A (EC 1.2.1)
   no enzyme is linked to this step in the database
6. a very-long-chain fatty alcohol + a long-chain fatty acyl-CoA => a wax ester + coenzyme A (EC 2.3.1.75)
   no enzyme is linked to this step in the database

Genes (19): Ah4G24900, Ah1G47480, Ah1G47510, Ah8G00110, Ah8G00120, Ah8G00130, Ah22U00010, Ah8G24040, Ah2G13980, Ah2G14000, Ah4G01330, Ah4G03140, Ah7G07440, Ah2U01580, Ah2U01590, Ah2U01600, Ah1G44870, Ah8G16830, Ah2G09170

The pathway described above is: cuticular wax biosynthesis

Identifier: PWY-282
Pathway class: Epidermal Structures; Fatty Acid and Lipid Biosynthesis
Linked pathways: a very-long-chain fatty acyl-CoA -> very long chain fatty acid biosynthesis I
Evidence in the reference record: experimental
References: PMID 10330468, 16980563, 18621978, 17905869

Summary (from the reference record of this pathway):
Above-ground epidermal surfaces of vascular plants are covered by a lipophilic layer known as the cuticle. Plant cuticles are composed of cutin (cutin biosynthesis) and cuticular wax. The major components of cuticular wax are very long chain fatty acids (chain length is greater than 18 carbon) and very long chain fatty acid derived aldehydes, alkanes, secondary alcohols, ketones, primary alcohols, and wax esters. The composition of cuticular wax varies among species and even within species in different tissues and at different developmental stages.
